Organism: Calamus simplicifolius
Source: MapMan bin assignment (PLAZA 5.0)

Genes assigned to this bin (13):
CALSI_Maker00018540, CALSI_Maker00019231, CALSI_Maker00020132, CALSI_Maker00021824, CALSI_Maker00022095, CALSI_Maker00026806, CALSI_Maker00031833, CALSI_Maker00034036, CALSI_Maker00040031, CALSI_Maker00041967, CALSI_Maker00044412, CALSI_Maker00044834, CALSI_Maker00048691

MapMan bin: Carbohydrate metabolism > fermentation > acetic acid biosynthesis > alcohol dehydrogenase (ADH)
Identifier: 3.11.1.2
Parent bin: Carbohydrate metabolism > fermentation > acetic acid biosynthesis
